Organism: Rickettsia australis str. Cutlack. Proteins placed by automatic annotation (unreviewed entries).

Member: 6-carboxytetrahydropterin synthase (EC 4.1.2.50). Genes: MC5_06875 (H8K8M0)
  7,8-dihydroneopterin 3'-triphosphate + H2O = 6-carboxy-5,6,7,8-tetrahydropterin + triphosphate + acetaldehyde + 2 H(+) [RHEA:27966]
Member: 7-carboxy-7-deazaguanine synthase (EC 4.3.99.3). Genes: queE (MC5_03220, H8K6U9)
  6-carboxy-5,6,7,8-tetrahydropterin + H(+) = 7-carboxy-7-carbaguanine + NH4(+) [RHEA:27974]
Member: 7-cyano-7-deazaguanine synthase (EC 6.3.4.20). Genes: queC (MC5_02440, H8K6H3)
  7-carboxy-7-carbaguanine + NH4(+) + 2 ATP = 7-cyano-7-carbaguanine + 2 AMP + 2 diphosphate + 2 H(+) [RHEA:27982]

Pathway: 7-cyano-7-deazaguanine biosynthesis (purine metabolism) in Rickettsia australis str. Cutlack.
